Organism: Allosediminivita pacifica. Proteins placed by automatic annotation (unreviewed entries).

Sub-pathway: lipid IV(A) from (3R)-3-hydroxytetradecanoyl-[acyl-carrier-protein] and UDP-N-acetyl-alpha-D-glucosamine
Step 1 of 6: acyl-[acyl-carrier-protein]--UDP-N-acetylglucosamine O-acyltransferase (EC 2.3.1.129). Genes: lpxA (C8N44_108107, A0A2T6AYG0)
  a (3R)-hydroxyacyl-[ACP] + UDP-N-acetyl-alpha-D-glucosamine = a UDP-3-O-[(3R)-3-hydroxyacyl]-N-acetyl-alpha-D-glucosamine + holo-[ACP] [RHEA:67812]
Step 2 of 6: UDP-3-O-acyl-N-acetylglucosamine deacetylase (EC 3.5.1.108). Genes: lpxC (C8N44_10520, A0A2T6B2A9)
  a UDP-3-O-[(3R)-3-hydroxyacyl]-N-acetyl-alpha-D-glucosamine + H2O = a UDP-3-O-[(3R)-3-hydroxyacyl]-alpha-D-glucosamine + acetate [RHEA:67816]
Step 6 of 6: tetraacyldisaccharide 4'-kinase (EC 2.7.1.130). Genes: lpxK (C8N44_101169, A0A2T6BA22)
  a lipid A disaccharide + ATP = a lipid IVA + ADP + H(+) [RHEA:67840]

Pathway: lipid IV(A) biosynthesis (glycolipid biosynthesis) in Allosediminivita pacifica.
